Organism: Solanum tuberosum
Source: MapMan bin assignment (PLAZA 5.0)

Genes assigned to this bin (1):
- LOC102592403 (dynamin-like protein ARC5)

MapMan bin: Cell cycle organisation > organelle division > plastid division > dynamin-like protein (ARC5)
Identifier: 13.6.1.3
Parent bin: Cell cycle organisation > organelle division > plastid division
